Pyridoxal phosphate biosynthesis in Pseudemcibacter aquimaris Y4

Genome GCF_028869115.1 (Alphaproteobacteria); 5 of 8 orthologous groups present.

- PdxB, 4-phosphoerythronate dehydrogenase (COG1052; EC 1.1.1.290): KW060_RS15780 (WP_249036410.1, 322 aa)
- dxs, Deoxyxylulose-5-phosphate synthase (COG1154; EC 2.2.1.7): KW060_RS12905 (WP_249035801.1, 644 aa)
- pdxA, 4-hydroxy-L-threonine phosphate dehydrogenase PdxA (COG1995; EC 1.1.1.262): KW060_RS08780 (WP_249034442.1, 345 aa)
- pdxJ, Pyridoxine 5'-phosphate synthase PdxJ (COG0854; EC 2.6.99.2): KW060_RS04305 (WP_249035139.1, 247 aa)
- pdxH, Pyridoxine/pyridoxamine 5'-phosphate oxidase (COG0259; EC 1.4.3.5): KW060_RS12855 (WP_249035792.1, 191 aa)
Not found in this genome: pdxK (COG2240), SNZ1 (COG0214), SNZ2 (COG0311)
